Clusters of the STRING functional association network
Organism: Salmonella bongori NCTC 12419

L,D-transpeptidase catalytic domain: yafK, ycbB, ycfS, ynhG, erfK, yafM
Aminoacyl-tRNA synthetase: ileS, proS, cysS, leuS, serS, asnS, thrS, pheS, pheT, tyrS, argS, metG, gltX, alaS, valS
Mixed, incl. DNA binding HTH domain, Fis-type, and tRNA-dihydrouridine synthase, conserved site: lrp, yhdG, fis, SBG_RS15570, cap, cyaA
Aminoacyl-tRNA synthetase: ileS, proS, leuS, asnS, pheS, pheT, tyrS, argS, metG, gltX
Mixed, incl. YfeC-like, and Serine transport: ramA_2, SBG_RS02880, ybeL, yciN, yegH, yfeC, yfeD, gcvR, bcp, gcvA, sstT, smg, cycA
Mixed, incl. YfeC-like, and Integral membrane protein TerC family: ramA_2, yciN, yegH, yfeC, yfeD, smg
Mixed, incl. Serine transport, and Alkyl hydroperoxide reductase subunit C/ Thiol specific antioxidant: gcvR, bcp, gcvA, sstT, cycA
Mixed, incl. YbhB/YbcL, and Met-10+ like-protein: hspQ, rlmI, ybcL, ureR, SBOV16031, fpr
tRNA synthetases class I (C) catalytic domain, and arginyl-tRNA aminoacylation: ileS, proS, leuS, argS, metG
Mostly uncharacterized, incl. NUDIX hydrolase, conserved site, and RNA pseudouridylate synthase: SBG_RS05550, hflD, nudJ, rluB, sohB_2, yciK, btuR, STY1943, yohC, bcr, yejD, ypeB, cysZ, mioC_1, yqcB, yqcC, ygdE, ygdD, SBG_RS13610, ygfY, yqiA, icc, yqiB, nudF, yqiC, yrfE, yihE, dsbA2, rsD, nfi, yjaG, hupA, yjaH, SBG_RS19415, rsmC_1
Mixed, incl. NUDIX hydrolase, conserved site, and RNA pseudouridylate synthase: SBG_RS05550, hflD, nudJ, rluB, STY1943, yohC, bcr, yejD, ypeB, cysZ, mioC_1, yqcB, yqcC, ygdE, ygdD, yqiA, icc, yqiB, nudF, yqiC, yrfE, yihE, dsbA2, rsD, nfi, yjaG, hupA, yjaH, SBG_RS19415, rsmC_1
Mixed, incl. NUDIX hydrolase, conserved site, and Cell wall modification: SBG_RS05550, hflD, nudJ, rluB, STY1943, ygdE, ygdD, yqiA, icc, yqiB, nudF, yqiC, yrfE, rsmC_1
Mixed, incl. Post-translational protein modification, and NUDIX hydrolase: SBG_RS05550, hflD, nudJ, rluB, STY1943
Mixed, incl. NUDIX hydrolase, conserved site, and Cell wall modification: yqiA, icc, yqiB, nudF, yqiC, yrfE
Mixed, incl. RNA pseudouridylate synthase, and Flavodoxin-like: yohC, bcr, yejD, mioC_1, yqcB, yqcC, rsD, nfi, yjaG, hupA, yjaH, SBG_RS19415
Mixed, incl. Prokaryotic membrane lipoprotein lipid attachment site, and Sigma factor antagonist activity: yohC, rsD, nfi, yjaG, hupA, yjaH, SBG_RS19415
RNA pseudouridylate synthase, and Flavodoxin-like: bcr, yejD, mioC_1, yqcB, yqcC
Mixed, incl. Peptidase S49, and Cobalamin biosynthesis: sohB_2, yciK, btuR, SBG_RS13610, ygfY
Mixed, incl. Glutaredoxin active site, and Polysaccharide biosynthesis C-terminal domain: grxB, mdtH, yceH_1, mviM, mviN
Mixed, incl. Regulation of cell cycle, and Transcription antitermination: rof, yaeP, yaeQ, yaeJ, cutF, rdgC, SBG_RS03915, SBG_RS04010, tpx, SBOV18401_1, minC, minD, minE, cspC, yfcC, SBG_RS10975, yfiA, mug
Mixed, incl. Transcription antitermination, and Cytosolic ribosome: rof, yaeP, yaeQ, yaeJ, cutF, SBG_RS03915, SBG_RS04010, tpx, cspC, yfcC, SBG_RS10975, yfiA
Mixed, incl. Cytosolic ribosome, and C4-dicarboxylate anaerobic carrier: tpx, cspC, yfcC, SBG_RS10975, yfiA
Mixed, incl. Stress response to metal ion, and aminoacyl-tRNA hydrolase activity: rof, yaeP, yaeQ, yaeJ, cutF
Mixed, incl. Regulation of cell cycle, and AAA domain: rdgC, SBOV18401_1, minC, minD, minE, mug
Mixed, incl. Iron ion transport, and Secondary metabolite biosynthetic process: yadB, sfsA, ligT, fhuA, fhuC, fhuD, fhuB, yadS, btuF, ybaM, ybdF, SBG_RS02530, SBG_RS02545, entD, fepA, fes, ybdZ, entF, fepC, fepG, fepD, entS, fepB, entC, entE, entB, entA, ybdB, fhuE, btuC, btuD, yncE_2, cirA_5, tonB, yecA, cirA, exbD, exbB, yqjH, yqjI_2, yhjA, btuB, hmuV, hmuU, hmuT, hmuS, hmuR, fhuF
Mixed, incl. Iron ion transport, and Secondary metabolite biosynthetic process: fhuA, fhuC, fhuD, fhuB, yadS, btuF, entD, fepA, fes, ybdZ, entF, fepC, fepG, fepD, entS, fepB, entC, entE, entB, entA, ybdB, fhuE, btuC, btuD, yncE_2, cirA_5, tonB, yecA, cirA, exbD, exbB, yhjA, btuB, hmuV, hmuU, hmuT, hmuS, hmuR, fhuF
Siderophore transmembrane transport, and Secondary metabolite biosynthetic process: fhuA, entD, fepA, fes, ybdZ, entF, fepC, fepG, fepD, entS, fepB, entC, entE, entB, entA, ybdB, fhuE, cirA_5, tonB, cirA, exbD, exbB, fhuF
Secondary metabolite biosynthetic process, and Siderophore transmembrane transport: entD, fepA, fes, ybdZ, entF, fepC, fepG, fepD, entS, fepB, entC, entE, entB, entA, ybdB
Secondary metabolite biosynthetic process, and Esterase-like: entD, fepA, fes, ybdZ, entF, entC, entE, entB, entA, ybdB
Biosynthesis of siderophore group nonribosomal peptides: entC, entE, entB, entA, ybdB
Threonyl and Alanyl tRNA synthetase second additional domain, and tRNA synthetases class I (M): cysS, serS, thrS, alaS, valS
ABC transporter, permease protein, BtuC-like, and Siderophore transmembrane transport: fepC, fepG, fepD, entS, fepB
Siderophore transmembrane transport, and Biopolymer transport protein ExbD/TolR: fhuA, tonB, exbD, exbB, fhuF
Mixed, incl. Cobalamin transport, and Iron ion import across plasma membrane: fhuC, fhuD, fhuB, yadS, btuF, btuC, btuD, btuB, hmuV, hmuU, hmuT, hmuS, hmuR
Mixed, incl. Iron ion import across plasma membrane, and Periplasmic binding protein: hmuV, hmuU, hmuT, hmuS, hmuR
Cobalamin transport: yadS, btuF, btuC, btuD, btuB
Mixed, incl. YjbR, and glutamyl-tRNA aminoacylation: yadB, sfsA, ligT, ybdF, SBG_RS02530
Mixed, incl. Protein phosphopantetheinylation, and Suppression of phagosomal maturation: SBG_RS05840, SBG_RS05845, SBG_RS06570, ydhJ, SBG_RS06580, SBOV15301, SBOV15311, SBG_RS09580, yfcJ, yhhS_1, yhhT_1, acpT, nikR, yidY, yidZ, yieE, SBOV39431_2, xylE
Mixed, incl. Protein of unknown function DUF333, and NADPH-dependent FMN reductase-like: SBG_RS05840, SBG_RS05845, yidY, yidZ, yieE, SBOV39431_2
Mixed, incl. Para-hydroxybenzoic acid efflux pump subunit AaeB/fusaric acid resistance protein, and Anion channel activity: SBG_RS06570, ydhJ, SBG_RS06580, SBOV15301, SBOV15311
